NAD(+) biosynthesis in Plasmodium coatneyi

Class: Cofactor biosynthesis. Proteins placed by automatic annotation (unreviewed entries).

Sub-pathway: nicotinate D-ribonucleotide from nicotinate
Step 1 of 1: nicotinate phosphoribosyltransferase (EC 6.3.4.21). Genes: PCOAH_00033930 (A0A1B1E1I7)
  5-phospho-alpha-D-ribose 1-diphosphate + nicotinate + ATP + H2O = nicotinate beta-D-ribonucleotide + ADP + phosphate + diphosphate [RHEA:36163]

Not placed at a step:
Other members. Genes: PCOAH_00016540 (A0A1B1DXH7), PCOAH_00043070 (A0A1B1E3K0)
